Organism: Carnobacterium divergens DSM 20623. Proteins placed by automatic annotation (unreviewed entries).

Sub-pathway: D-alanine from L-alanine
Step 1 of 1: alanine racemase (EC 5.1.1.1). Genes: IV74_GL001642 (A0A0R2HZ29)
  L-alanine = D-alanine [RHEA:20249]

Pathway: D-alanine biosynthesis (amino-acid biosynthesis) in Carnobacterium divergens DSM 20623.
